IMP biosynthesis via salvage pathway in Erwinia mallotivora

Class: Purine metabolism. Proteins placed by automatic annotation (unreviewed entries).

Sub-pathway: IMP from hypoxanthine
Step 1 of 1: hypoxanthine phosphoribosyltransferase (EC 2.4.2.8). Genes: BG55_11075 (A0A014M1G3)
  GMP + diphosphate = guanine + 5-phospho-alpha-D-ribose 1-diphosphate [RHEA:25424]
  IMP + diphosphate = hypoxanthine + 5-phospho-alpha-D-ribose 1-diphosphate [RHEA:17973]

Sub-pathway: IMP from inosine
Step 1 of 1: inosine kinase (EC 2.7.1.73). Genes: gsk (BG55_11695, A0A014N7K0)
  guanosine + ATP = GMP + ADP + H(+) [RHEA:27710]
  inosine + ATP = IMP + ADP + H(+) [RHEA:21140]
